Pathway: Valine, leucine and isoleucine biosynthesis - Hylobates moloch (silvery gibbon)
KEGG pathway hmh00290
Organism: Hylobates moloch (silvery gibbon) (Eukaryotes > Animals > Mammals > Primates)
Genes are placed on KEGG's reference pathway by orthology. The organism may not use every step.
Class: Metabolism > Amino acid metabolism

Reactions:
3-Methyl-2-oxobutanoic acid => L-Valine. L-Valine + 2-Oxoglutarate <=> 3-Methyl-2-oxobutanoic acid + L-Glutamate (R01214, EC 2.6.1.42). Catalysed by branched-chain amino acid aminotransferase: BCAT1 (116472780), BCAT2 (116478232).
(S)-3-Methyl-2-oxopentanoic acid => L-Isoleucine. L-Isoleucine + 2-Oxoglutarate <=> (S)-3-Methyl-2-oxopentanoic acid + L-Glutamate (R02199, EC 2.6.1.42). Catalysed by branched-chain amino acid aminotransferase: BCAT1, BCAT2.
L-Threonine => 2-Oxobutanoate. L-Threonine <=> 2-Oxobutanoate + Ammonia (R00996, EC 4.3.1.19). Catalysed by L-serine/L-threonine ammonia-lyase: SDSL (116477874), SDS (116477875).
L-Leucine <=> 4-Methyl-2-oxopentanoate. L-Leucine + 2-Oxoglutarate <=> 4-Methyl-2-oxopentanoate + L-Glutamate (R01090, EC 2.6.1.42). Catalysed by branched-chain amino acid aminotransferase: BCAT1, BCAT2.

Compounds on the reference map, across all species:
Pyruvate; Acetyl-CoA; 2-Oxobutanoate; L-Leucine; 3-Methyl-2-oxobutanoic acid; L-Valine; L-Threonine; 4-Methyl-2-oxopentanoate; L-Isoleucine; (S)-3-Methyl-2-oxopentanoic acid; 2-Methylmaleate; alpha-Isopropylmalate; (R)-2-Methylmalate; 2-Isopropylmaleate; 3-Hydroxy-3-methyl-2-oxobutanoic acid; (2S)-2-Isopropyl-3-oxosuccinate; (R)-2,3-Dihydroxy-3-methylbutanoate; (2R,3S)-3-Isopropylmalate; (S)-2-Aceto-2-hydroxybutanoate; (R)-2,3-Dihydroxy-3-methylpentanoate; (S)-2-Acetolactate; D-erythro-3-Methylmalate; (R)-3-Hydroxy-3-methyl-2-oxopentanoate

Related pathways:
Glycine, serine and threonine metabolism; Valine, leucine and isoleucine degradation; Pyruvate metabolism
